Protein glycosylation in Nyctibius grandis

Class: Protein modification. Proteins placed by automatic annotation (unreviewed entries).

Member: alpha-1,3-mannosyl-glycoprotein 2-beta-N-acetylglucosaminyltransferase (EC 2.4.1.101). Genes: Mgat1 (NYCGRA_R14846, A0A7L2GN21)
  N(4)-(alpha-D-Man-(1->3)-[alpha-D-Man-(1->3)-[alpha-D-Man-(1->6)]-alpha-D-Man-(1->6)]-beta-D-Man-(1->4)-beta-D-GlcNAc-(1->4)-beta-D-GlcNAc)-L-asparaginyl-[protein] (N-glucan mannose isomer 5A1,2) + UDP-N-acetyl-alpha-D-glucosamine = N(4)-{beta-D-GlcNAc-(1->2)-alpha-D-Man-(1->3)-[alpha-D-Man-(1->3)-[alpha-D-Man-(1->6)]-alpha-D-Man-(1->6)]-beta-D-Man-(1->4)-beta-D-GlcNAc-(1->4)-beta-D-GlcNAc}-L-asparaginyl-[protein] + UDP + H(+) [RHEA:11456]
Member: alpha-1,6-mannosyl-glycoprotein 2-beta-N-acetylglucosaminyltransferase (EC 2.4.1.143). Genes: Mgat2 (NYCGRA_R14815, A0A7L2GCW0)
  an N(4)-{beta-D-GlcNAc-(1->2)-alpha-D-Man-(1->3)-[alpha-D-Man-(1->6)]-beta-D-Man-(1->4)-beta-D-GlcNAc-(1->4)-beta-D-GlcNAc}-L-asparaginyl-[protein] + UDP-N-acetyl-alpha-D-glucosamine = N(4)-{beta-D-GlcNAc-(1->2)-alpha-D-Man-(1->3)-[beta-D-GlcNAc-(1->2)-alpha-D-Man-(1->6)]-beta-D-Man-(1->4)-beta-D-GlcNAc-(1->4)-beta-D-GlcNAc}-L-asparaginyl-[protein] + UDP + H(+) [RHEA:12941]
Member: UDP-N-acetylglucosamine--dolichyl-phosphate N-acetylglucosaminephosphotransferase (EC 2.7.8.15). Genes: Dpagt1 (NYCGRA_R08888, A0A7L2FZH5)
  a di-trans,poly-cis-dolichyl phosphate + UDP-N-acetyl-alpha-D-glucosamine = an N-acetyl-alpha-D-glucosaminyl-diphospho-di-trans,poly-cis-dolichol + UMP [RHEA:13289]
Member: dolichyldiphosphatase (EC 3.6.1.43). Genes: Dolpp1 (NYCGRA_R06828, A0A7L2G5E8)
  a di-trans,poly-cis-dolichyl diphosphate + H2O = a di-trans,poly-cis-dolichyl phosphate + phosphate + H(+) [RHEA:14385]
Member: xylosylprotein 4-beta-galactosyltransferase (EC 2.4.1.133). Genes: B4galt7 (NYCGRA_R13025, A0A7L2H066)
  3-O-(beta-D-xylosyl)-L-seryl-[protein] + UDP-alpha-D-galactose = 3-O-(beta-D-galactosyl-(1->4)-beta-D-xylosyl)-L-seryl-[protein] + UDP + H(+) [RHEA:15297]
Member: N-acetylgalactosaminide beta-1,3-galactosyltransferase (EC 2.4.1.122). Genes: C1galt1_0 (NYCGRA_R07201, A0A7L2G0F0), C1galt1_1 (NYCGRA_R14435, A0A7L2G6D4)
  an N-acetyl-alpha-D-galactosaminyl derivative + UDP-alpha-D-galactose = a beta-D-galactosyl-(1->3)-N-acetyl-alpha-D-galactosaminyl derivative + UDP + H(+) [RHEA:15621]
Member: alpha-1,6-mannosyl-glycoprotein 6-beta-N-acetylglucosaminyltransferase (EC 2.4.1.155). Genes: Mgat5 (NYCGRA_R01014, A0A7L2GTT4), Mgat5b (NYCGRA_R06433, A0A7L2GVX0)
  N(4)-{beta-D-GlcNAc-(1->2)-[beta-D-GlcNAc-(1->4)]-alpha-D-Man-(1->3)-[beta-D-GlcNAc-(1->2)-alpha-D-Man-(1->6)]-beta-D-Man-(1->4)-beta-D-GlcNAc-(1->4)-beta-D-GlcNAc}-L-asparaginyl-[protein] + UDP-N-acetyl-alpha-D-glucosamine = N(4)-{beta-D-GlcNAc-(1->2)-[beta-D-GlcNAc-(1->4)]-alpha-D-Man-(1->3)-[beta-D-GlcNAc-(1->2)-[beta-D-GlcNAc-(1->6)]-alpha-D-Man-(1->6)]-beta-D-Man-(1->4)-beta-D-GlcNAc-(1->4)-beta-D-GlcNAc}-L-asparaginyl-[protein] + UDP + H(+) [RHEA:16921]
Member: N-acetyllactosamine synthase (EC 2.4.1.90). Genes: B4galt2 (NYCGRA_R00320, A0A7L2G6N4), B4galt1 (NYCGRA_R06597, A0A7L2GFI3), B4galt4 (NYCGRA_R05532, A0A7L2H2C2)
  N-acetyl-D-glucosamine + UDP-alpha-D-galactose = beta-D-galactosyl-(1->4)-N-acetyl-D-glucosamine + UDP + H(+) [RHEA:17745]
Member: dolichyl-phosphate beta-D-mannosyltransferase (EC 2.4.1.83). Genes: Dpm1 (NYCGRA_R01610, A0A7L2GIA4)
  a di-trans,poly-cis-dolichyl phosphate + GDP-alpha-D-mannose = a di-trans,poly-cis-dolichyl beta-D-mannosyl phosphate + GDP [RHEA:21184]
Member: dolichyl-diphosphooligosaccharide--protein glycotransferase (EC 2.4.99.18). Genes: Stt3b (NYCGRA_R09626, A0A7L2GR54), Stt3a (NYCGRA_R02522, A0A7L2GYJ9)
  a di-trans,poly-cis-dolichyl diphosphooligosaccharide + L-asparaginyl-[protein] = N(4)-(oligosaccharide-(1->4)-N-acetyl-beta-D-glucosaminyl-(1->4)-N-acetyl-beta-D-glucosaminyl)-L-asparaginyl-[protein] + a di-trans,poly-cis-dolichyl diphosphate + H(+) [RHEA:22980]
Member: galactosylgalactosylxylosylprotein 3-beta-glucuronosyltransferase (EC 2.4.1.135). Genes: B3gat1_0 (NYCGRA_R02064, A0A7L2G6V4), B3gat1_1 (NYCGRA_R09366, A0A7L2G870), B3gat2 (NYCGRA_R12913, A0A7L2GRR8)
  3-O-(beta-D-galactosyl-(1->3)-beta-D-galactosyl-(1->4)-beta-D-xylosyl)-L-seryl-[protein] + UDP-alpha-D-glucuronate = 3-O-(beta-D-GlcA-(1->3)-beta-D-Gal-(1->3)-beta-D-Gal-(1->4)-beta-D-Xyl)-L-seryl-[protein] + UDP + H(+) [RHEA:24168]
Member: GDP-Man:Man2GlcNAc2-PP-dolichol alpha-1,6-mannosyltransferase (EC 2.4.1.257); GDP-Man:Man1GlcNAc2-PP-dolichol alpha-1,3-mannosyltransferase (EC 2.4.1.132). Genes: Alg2 (NYCGRA_R05634, A0A7L2G988)
  an alpha-D-Man-(1->3)-beta-D-Man-(1->4)-beta-D-GlcNAc-(1->4)-alpha-D-GlcNAc-diphospho-di-trans,poly-cis-dolichol + GDP-alpha-D-mannose = an alpha-D-Man-(1->3)-[alpha-D-Man-(1->6)]-beta-D-Man-(1->4)-beta-D-GlcNAc-(1->4)-alpha-D-GlcNAc-diphospho-di-trans,poly-cis-dolichol + GDP + H(+) [RHEA:29519]
  a beta-D-Man-(1->4)-beta-D-GlcNAc-(1->4)-alpha-D-GlcNAc-diphospho-di-trans,poly-cis-dolichol + GDP-alpha-D-mannose = an alpha-D-Man-(1->3)-beta-D-Man-(1->4)-beta-D-GlcNAc-(1->4)-alpha-D-GlcNAc-diphospho-di-trans,poly-cis-dolichol + GDP + H(+) [RHEA:29515]
  a beta-D-Man-(1->4)-beta-D-GlcNAc-(1->4)-alpha-D-GlcNAc-diphospho-di-trans,poly-cis-dolichol + GDP-alpha-D-mannose = an alpha-D-Man-(1->6)-beta-D-Man-(1->4)-beta-D-GlcNAc-(1->4)-alpha-D-GlcNAc-diphospho-di-trans,poly-cis-dolichol + GDP + H(+) [RHEA:79023]
  an alpha-D-Man-(1->6)-beta-D-Man-(1->4)-beta-D-GlcNAc-(1->4)-alpha-D-GlcNAc-diphospho-di-trans,poly-cis-dolichol + GDP-alpha-D-mannose = an alpha-D-Man-(1->3)-[alpha-D-Man-(1->6)]-beta-D-Man-(1->4)-beta-D-GlcNAc-(1->4)-alpha-D-GlcNAc-diphospho-di-trans,poly-cis-dolichol + GDP + H(+) [RHEA:79027]
Member: GDP-Man:Man3GlcNAc2-PP-dolichol alpha-1,2-mannosyltransferase (EC 2.4.1.131). Genes: Alg11 (NYCGRA_R12919, A0A7L2GXF2)
  an alpha-D-Man-(1->3)-[alpha-D-Man-(1->6)]-beta-D-Man-(1->4)-beta-D-GlcNAc-(1->4)-alpha-D-GlcNAc-diphospho-di-trans,poly-cis-dolichol + 2 GDP-alpha-D-mannose = an alpha-D-Man-(1->2)-alpha-D-Man-(1->2)-alpha-D-Man-(1->3)-[alpha-D-Man-(1->6)]-beta-D-Man-(1->4)-beta-D-GlcNAc-(1->4)-alpha-D-GlcNAc-diphospho-di-trans,poly-cis-dolichol + 2 GDP + 2 H(+) [RHEA:29523]
Member: dolichyl-P-Man:Man7GlcNAc2-PP-dolichol alpha-1,6-mannosyltransferase (EC 2.4.1.260). Genes: Alg12 (NYCGRA_R04238, A0A7L2G9N5)
  an alpha-D-Man-(1->2)-alpha-D-Man-(1->2)-alpha-D-Man-(1->3)-[alpha-D-Man-(1->2)-alpha-D-Man-(1->3)-alpha-D-Man-(1->6)]-beta-D-Man-(1->4)-beta-D-GlcNAc-(1->4)-alpha-D-GlcNAc-diphospho-di-trans,poly-cis-dolichol + a di-trans,poly-cis-dolichyl beta-D-mannosyl phosphate = an alpha-D-Man-(1->2)-alpha-D-Man-(1->2)-alpha-D-Man-(1->3)-[alpha-D-Man-(1->2)-alpha-D-Man-(1->3)-[alpha-D-Man-(1->6)]-alpha-D-Man-(1->6)]-beta-D-Man-(1->4)-beta-D-GlcNAc-(1->4)-alpha-D-GlcNAc-diphospho-di-trans,poly-cis-dolichol + a di-trans,poly-cis-dolichyl phosphate + H(+) [RHEA:29535]
Member: dolichyl-P-Glc:Man9GlcNAc2-PP-dolichol alpha-1,3-glucosyltransferase (EC 2.4.1.267). Genes: Alg6 (NYCGRA_R12125, A0A7L2GEQ9)
  an alpha-D-Man-(1->2)-alpha-D-Man-(1->2)-alpha-D-Man-(1->3)-[alpha-D-Man-(1->2)-alpha-D-Man-(1->3)-[alpha-D-Man-(1->2)-alpha-D-Man-(1->6)]-alpha-D-Man-(1->6)]-beta-D-Man-(1->4)-beta-D-GlcNAc-(1->4)-alpha-D-GlcNAc-diphospho-di-trans,poly-cis-dolichol + a di-trans,poly-cis-dolichyl beta-D-glucosyl phosphate = an alpha-D-Glc-(1->3)-alpha-D-Man-(1->2)-alpha-D-Man-(1->2)-alpha-D-Man-(1->3)-[alpha-D-Man-(1->2)-alpha-D-Man-(1->3)-[alpha-D-Man-(1->2)-alpha-D-Man-(1->6)]-alpha-D-Man-(1->6)]-beta-D-Man-(1->4)-beta-D-GlcNAc-(1->4)-alpha-D-GlcNAc-diphospho-di-trans,poly-cis-dolichol + a di-trans,poly-cis-dolichyl phosphate + H(+) [RHEA:30635]
Member: glucosylceramide beta-1,4-galactosyltransferase (EC 2.4.1.274). Genes: B4galt5 (NYCGRA_R01609, A0A7L2GFT7)
  a beta-D-glucosyl-(1<->1')-N-acylsphing-4-enine + UDP-alpha-D-galactose = a beta-D-Gal-(1->4)-beta-D-Glc-(1<->1)-Cer(d18:1(4E)) + UDP + H(+) [RHEA:31495]
Member: protein O-mannose beta-1,4-N-acetylglucosaminyltransferase (EC 2.4.1.312). Genes: Pomgnt2 (NYCGRA_R04344, A0A7L2GZN1)
  3-O-(alpha-D-mannosyl)-L-threonyl-[protein] + UDP-N-acetyl-alpha-D-glucosamine = 3-O-(N-acetyl-beta-D-glucosaminyl-(1->4)-alpha-D-mannosyl)-L-threonyl-[protein] + UDP + H(+) [RHEA:37663]
Member: polypeptide N-acetylgalactosaminyltransferase (EC 2.4.1.41). Genes: Galnt10 (NYCGRA_R01580, A0A7L2FZA8), Galnt16 (NYCGRA_R01032, A0A7L2GE15), Galnt11 (NYCGRA_R06850, A0A7L2GEI1), Galnt3 (NYCGRA_R00306, A0A7L2GKY7), Galnt7 (NYCGRA_R01003, A0A7L2GSJ8), Galnt2 (NYCGRA_R01440, A0A7L2GWZ2), Galnt14 (NYCGRA_R00916, A0A7L2H5D9)
  L-threonyl-[protein] + UDP-N-acetyl-alpha-D-galactosamine = a 3-O-[N-acetyl-alpha-D-galactosaminyl]-L-threonyl-[protein] + UDP + H(+) [RHEA:52424]
  L-seryl-[protein] + UDP-N-acetyl-alpha-D-galactosamine = a 3-O-[N-acetyl-alpha-D-galactosaminyl]-L-seryl-[protein] + UDP + H(+) [RHEA:23956]
Member: ditrans,polycis-polyprenyl diphosphate synthase [(2E,6E)-farnesyl diphosphate specific] (EC 2.5.1.87). Genes: Nus1 (NYCGRA_R08247, A0A7L2GQV6)
  n isopentenyl diphosphate + (2E,6E)-farnesyl diphosphate = a di-trans,poly-cis-polyprenyl diphosphate + n diphosphate [RHEA:53008]
Member: dolichyl-phosphate-mannose--protein mannosyltransferase (EC 2.4.1.109). Genes: Pomt1 (NYCGRA_R07030, A0A7L2GGE4)
  a di-trans,poly-cis-dolichyl beta-D-mannosyl phosphate + L-threonyl-[protein] = 3-O-(alpha-D-mannosyl)-L-threonyl-[protein] + a di-trans,poly-cis-dolichyl phosphate + H(+) [RHEA:53396]
  a di-trans,poly-cis-dolichyl beta-D-mannosyl phosphate + L-seryl-[protein] = 3-O-(alpha-D-mannosyl)-L-seryl-[protein] + a di-trans,poly-cis-dolichyl phosphate + H(+) [RHEA:17377]
Member. Genes: Pomgnt1 (NYCGRA_R07361, A0A7L2GB00)
  3-O-(alpha-D-mannosyl)-L-threonyl-[protein] + UDP-N-acetyl-alpha-D-glucosamine = 3-O-(N-acetyl-beta-D-glucosaminyl-(1->2)-alpha-D-mannosyl)-L-threonyl-[protein] + UDP + H(+) [RHEA:54128]
Member. Genes: Fut7 (NYCGRA_R13509, A0A7L2H3Y6)
  an N-acetyl-alpha-neuraminyl-(2->3)-beta-D-galactosyl-(1->4)-N-acetyl-beta-D-glucosaminyl derivative + GDP-beta-L-fucose = an alpha-Neu5Ac-(2->3)-beta-D-Gal-(1->4)-[alpha-L-Fuc-(1->3)]-beta-D-GlcNAc derivative + GDP + H(+) [RHEA:56076]
Member: 4-galactosyl-N-acetylglucosaminide 3-alpha-L-fucosyltransferase (EC 2.4.1.152). Genes: Fut9 (NYCGRA_R14842, A0A7L2H2M8)
  an N-acetyl-alpha-neuraminyl-(2->3)-beta-D-galactosyl-(1->4)-N-acetyl-beta-D-glucosaminyl derivative + GDP-beta-L-fucose = an alpha-Neu5Ac-(2->3)-beta-D-Gal-(1->4)-[alpha-L-Fuc-(1->3)]-beta-D-GlcNAc derivative + GDP + H(+) [RHEA:56076]
  a beta-D-galactosyl-(1->4)-N-acetyl-beta-D-glucosaminyl derivative + GDP-beta-L-fucose = a beta-D-galactosyl-(1->4)-[alpha-L-fucosyl-(1->3)]-N-acetyl-beta-D-glucosaminyl derivative + GDP + H(+) [RHEA:14257]
  a neolactoside nLc4Cer + GDP-beta-L-fucose = a neolactoside III(3)-alpha-Fuc-nLc4Cer + GDP + H(+) [RHEA:48376]
  an alpha-Neu5Ac-(2->3)-beta-D-Gal-(1->4)-beta-D-GlcNAc-(1->3)-beta-D-Gal-(1->4)-beta-D-GlcNAc derivative + GDP-beta-L-fucose = an alpha-Neu5Ac-(2->3)-beta-D-Gal-(1->4)-beta-D-GlcNAc-(1->3)-beta-D-Gal-(1->4)-[alpha-L-Fuc-(1->3)]-beta-D-GlcNAc derivative + GDP + H(+) [RHEA:68044]
  alpha-D-galactosyl-(1->3)-beta-D-galactosyl-(1->4)-N-acetyl-beta-D-glucosaminyl-(1->3)-beta-D-galactosyl-(1->4)-beta-D-glucosyl-(1<->1')-ceramide + GDP-beta-L-fucose = a neolactoside IV(3)-alpha-Gal,III(3)-alpha-Fuc-nLc4Cer + GDP + H(+) [RHEA:48380]
  alpha-N-glycoloylneuraminosyl-(2->3)-beta-D-galactosyl-(1->4)-N-acetyl-beta-D-glucosaminyl-(1->3)-beta-D-galactosyl-(1->4)-N-acetyl-beta-D-glucosaminyl-(1->3)-beta-D-galactosyl-(1->4)-beta-D-glucosyl-(1<->1')-ceramide + GDP-beta-L-fucose = alpha-N-glycoloylneuraminosyl-(2->3)-beta-D-galactosyl-(1->4)-N-acetyl-beta-D-glucosaminyl-(1->3)-beta-D-galactosyl-(1->4)-[alpha-L-fucosyl-(1->3)]-N-acetyl-beta-D-glucosaminyl-(1->3)-beta-D-galactosyl-(1->4)-beta-D-glucosyl-(1<->1')-ceramide + GDP + H(+) [RHEA:48388]
  an alpha-L-Fuc-(1->2)-beta-D-Gal-(1->4)-beta-D-GlcNAc derivative + GDP-beta-L-fucose = an alpha-L-Fuc-(1->2)-beta-D-Gal-(1->4)-[alpha-L-Fuc-(1->3)]-beta-D-GlcNAc derivative + GDP + H(+) [RHEA:77191]
  beta-D-Gal-(1->4)-beta-D-GlcNAc-(1->3)-beta-D-Gal-(1->4)-D-Glc + GDP-beta-L-fucose = beta-D-Gal-(1->4)-[alpha-L-Fuc-(1->3)]-beta-D-GlcNAc-(1->3)-beta-D-Gal-(1->4)-D-Glc + GDP + H(+) [RHEA:77187]
Member: 4-galactosyl-N-acetylglucosaminide 3-alpha-L-fucosyltransferase (EC 2.4.1.152); 3-galactosyl-N-acetylglucosaminide 4-alpha-L-fucosyltransferase (EC 2.4.1.65). Genes: Fut6 (NYCGRA_R08664, A0A7L2GGM9)
  an N-acetyl-alpha-neuraminyl-(2->3)-beta-D-galactosyl-(1->4)-N-acetyl-beta-D-glucosaminyl derivative + GDP-beta-L-fucose = an alpha-Neu5Ac-(2->3)-beta-D-Gal-(1->4)-[alpha-L-Fuc-(1->3)]-beta-D-GlcNAc derivative + GDP + H(+) [RHEA:56076]
  a beta-D-galactosyl-(1->4)-N-acetyl-beta-D-glucosaminyl derivative + GDP-beta-L-fucose = a beta-D-galactosyl-(1->4)-[alpha-L-fucosyl-(1->3)]-N-acetyl-beta-D-glucosaminyl derivative + GDP + H(+) [RHEA:14257]
  an alpha-Neu5Ac-(2->3)-beta-D-Gal-(1->4)-beta-D-GlcNAc-(1->3)-beta-D-Gal-(1->4)-[alpha-L-Fuc-(1->3)]-beta-D-GlcNAc derivative + GDP-beta-L-fucose = an alpha-Neu5Ac-(2->3)-beta-D-Gal-(1->4)-[alpha-L-Fuc-(1->3)]-beta-D-GlcNAc-(1->3)-beta-D-Gal-(1->4)-[alpha-L-Fuc-(1->3)]-beta-D-GlcNAc derivative + GDP + H(+) [RHEA:52864]
  beta-D-galactosyl-(1->4)-N-acetyl-D-glucosamine + GDP-beta-L-fucose = beta-D-galactosyl-(1->4)-[alpha-L-fucosyl-(1->3)]-N-acetyl-D-glucosamine + GDP + H(+) [RHEA:62824]
  a beta-D-galactosyl-(1->3)-N-acetyl-beta-D-glucosaminyl derivative + GDP-beta-L-fucose = a beta-D-galactosyl-(1->3)-[alpha-L-fucosyl-(1->4)]-N-acetyl-beta-D-glucosaminyl derivative + GDP + H(+) [RHEA:23628]
  an alpha-Neu5Ac-(2->3)-beta-D-Gal-(1->3)-D-GlcNAc derivative + GDP-beta-L-fucose = an alpha-Neu5Ac-(2->3)-beta-D-Gal-(1->3)-[alpha-L-Fuc-(1->4)]-beta-D-GlcNAc derivative + GDP + H(+) [RHEA:62904]
Member: 4-galactosyl-N-acetylglucosaminide 3-alpha-L-fucosyltransferase (EC 2.4.1.152). Genes: Fut4 (NYCGRA_R07027, A0A7L2GHQ5)
  an N-acetyl-alpha-neuraminyl-(2->3)-beta-D-galactosyl-(1->4)-N-acetyl-beta-D-glucosaminyl derivative + GDP-beta-L-fucose = an alpha-Neu5Ac-(2->3)-beta-D-Gal-(1->4)-[alpha-L-Fuc-(1->3)]-beta-D-GlcNAc derivative + GDP + H(+) [RHEA:56076]
  a beta-D-galactosyl-(1->4)-N-acetyl-beta-D-glucosaminyl derivative + GDP-beta-L-fucose = a beta-D-galactosyl-(1->4)-[alpha-L-fucosyl-(1->3)]-N-acetyl-beta-D-glucosaminyl derivative + GDP + H(+) [RHEA:14257]
  an alpha-Neu5Ac-(2->3)-beta-D-Gal-(1->4)-beta-D-GlcNAc-(1->3)-beta-D-Gal-(1->4)-beta-D-GlcNAc derivative + GDP-beta-L-fucose = an alpha-Neu5Ac-(2->3)-beta-D-Gal-(1->4)-beta-D-GlcNAc-(1->3)-beta-D-Gal-(1->4)-[alpha-L-Fuc-(1->3)]-beta-D-GlcNAc derivative + GDP + H(+) [RHEA:68044]
  an alpha-Neu5Ac-(2->3)-beta-D-Gal-(1->4)-beta-D-GlcNAc6S derivative + GDP-beta-L-fucose = an alpha-Neu5Ac-(2->3)-beta-D-Gal-(1->4)-[alpha-L-Fuc-(1->3)]-beta-D-GlcNAc6S derivative + GDP + H(+) [RHEA:62004]
Member. Genes: Uggt1 (NYCGRA_R08045, A0A7L2GFE2)
  N(4)-(alpha-D-Man-(1->2)-alpha-D-Man-(1->2)-alpha-D-Man-(1->3)-[alpha-D-Man-(1->2)-alpha-D-Man-(1->3)-[alpha-D-Man-(1->2)-alpha-D-Man-(1->6)]-alpha-D-Man-(1->6)]-beta-D-Man-(1->4)-beta-D-GlcNAc-(1->4)-beta-D-GlcNAc)-L-asparaginyl-[protein] (N-glucan mannose isomer 9A1,2,3B1,2,3) + UDP-alpha-D-glucose = N(4)-(alpha-D-Glc-(1->3)-alpha-D-Man-(1->2)-alpha-D-Man-(1->2)-alpha-D-Man-(1->3)-[alpha-D-Man-(1->2)-alpha-D-Man-(1->3)-[alpha-D-Man-(1->2)-alpha-D-Man-(1->6)]-alpha-D-Man-(1->6)]-beta-D-Man-(1->4)-beta-D-GlcNAc-(1->4)-beta-D-GlcNAc)-L-asparaginyl-[protein] + UDP + H(+) [RHEA:61304]
Member: peptide-O-fucosyltransferase (EC 2.4.1.221). Genes: Pofut1 (NYCGRA_R07557, A0A7L2FZN0), Fut10 (NYCGRA_R02764, A0A7L2GBK6), Fut11 (NYCGRA_R04658, A0A7L2GVM6)
  L-threonyl-[protein] + GDP-beta-L-fucose = 3-O-(alpha-L-fucosyl)-L-threonyl-[protein] + GDP + H(+) [RHEA:70491]
  L-seryl-[protein] + GDP-beta-L-fucose = 3-O-(alpha-L-fucosyl)-L-seryl-[protein] + GDP + H(+) [RHEA:63644]
Member: polyprenal reductase (EC 1.3.1.94); 3-oxo-5alpha-steroid 4-dehydrogenase (NADP(+)) (EC 1.3.1.22). Genes: Srd5a3 (NYCGRA_R08465, A0A7L2GSI9)
  a di-trans,poly-cis-dolichal + NADP(+) = a di-trans,poly-cis-polyprenal + NADPH + H(+) [RHEA:80727]
  a 3-oxo-5alpha-steroid + NADP(+) = a 3-oxo-Delta(4)-steroid + NADPH + H(+) [RHEA:54384]
  17beta-hydroxy-5alpha-androstan-3-one + NADP(+) = testosterone + NADPH + H(+) [RHEA:50820]
  androst-4-ene-3,17-dione + NADPH + H(+) = 5alpha-androstan-3,17-dione + NADP(+) [RHEA:50816]
Other members. Genes: Rpn2 (NYCGRA_R00092, A0A7L2FXB7), Galnt8 (NYCGRA_R14584, A0A7L2G3E3), Ext1 (NYCGRA_R07187, A0A7L2G3U5), Dad1 (NYCGRA_R10096, A0A7L2G9B5), Dpm3 (NYCGRA_R14769, A0A7L2G9R7), Galnt4 (NYCGRA_R14784, A0A7L2GAK1), Alg8 (NYCGRA_R02802, A0A7L2GC20), Magt1 (NYCGRA_R07325, A0A7L2GD43), Dpm2 (NYCGRA_R04795, A0A7L2GFF3), Tusc3 (NYCGRA_R01187, A0A7L2GHF7), Ostc (NYCGRA_R00854, A0A7L2GIL4), Ddost (NYCGRA_R12268, A0A7L2GJ14), Galnt9 (NYCGRA_R00604, A0A7L2GJD1), Galnt17 (NYCGRA_R02285, A0A7L2GMR8), Tmtc4 (NYCGRA_R01283, A0A7L2GPH6), Ogt (NYCGRA_R06098, A0A7L2GPU1), B4galt3 (NYCGRA_R11590, A0A7L2GWC0), Alg9 (NYCGRA_R07726, A0A7L2GZ74), Ext1c (NYCGRA_R00363, A0A7L2GZZ9), Tmtc3 (NYCGRA_R01373, A0A7L2H105), Rpn1 (NYCGRA_R10214, A0A7L2H314)
